Pyridoxal 5'-phosphate biosynthesis in Imshaugia aleurites

Class: Cofactor biosynthesis. Proteins placed by automatic annotation (unreviewed entries).

Member: pyridoxal 5'-phosphate synthase (glutamine hydrolyzing) (EC 4.3.3.6). Genes: SNZ1 (IMSHALPRED_000177, A0A8H3I913)
  aldehydo-D-ribose 5-phosphate + D-glyceraldehyde 3-phosphate + L-glutamine = pyridoxal 5'-phosphate + L-glutamate + phosphate + 3 H2O + H(+) [RHEA:31507]
